Pentose and glucuronate interconversions in unclassified Roseburia (metagenomic species pangenome msp_1055)
Subsystem of Gut microbiome atlas model msp_1055, a genome-scale metabolic model of unclassified Roseburia (metagenomic species pangenome msp_1055). It holds 9 reactions.
The model file names no subsystems; reactions are grouped by the subsystem or pathway that their identifiers have in BiGG, VMH, KEGG or MetaCyc, so a group may be only a fragment of its pathway.

reaction | equation | compartment | EC | gene rule | PMID
rxn00213: UTP:alpha-D-glucose-1-phosphate uridylyltransferase | UTP + Glucose-1-phosphate ⇌ PPi + UDP-glucose | cytosol | 2.7.7.9 | - | -
rxn01042: D-xylose:NADP+ 1-oxidoreductase | NADP + Xylose ⇌ NADPH + H+ + D-Xylonolactone | cytosol | 1.1.1.179 | - | -
rxn01080: D-Glucuronate ketol-isomerase | Glucuronate ⇌ D-Fructuronate | cytosol | 5.3.1.12 | - | -
rxn01775: D-Mannonate:NAD+ 5-oxidoreductase | NAD + D-Mannonate ⇌ NADH + H+ + D-Fructuronate | cytosol | 1.1.1.57 | - | -
rxn01114: ATP:D-ribulose 5-phosphotransferase | ATP + D-Ribulose → ADP + D-Ribulose5-phosphate | cytosol | 2.7.1.16, 2.7.1.47 | - | -
rxn01199: ATP:D-xylulose 5-phosphotransferase | ATP + D-Lyxulose → ADP + D-Xylulose5-phosphate | cytosol | 2.7.1.17 | - | -
rxn01292: L-Arabinose ketol-isomerase | L-Arabinose ⇌ L-Ribulose | cytosol | 5.3.1.4 | - | -
rxn01763: ATP:L-ribulose 5-phosphotransferase | ATP + L-Ribulose → ADP + L-ribulose-5-phosphate | cytosol | 2.7.1.16 | - | -
rxn03885: D-mannonate hydro-lyase | D-Mannonate → H2O + 2-keto-3-deoxygluconate | cytosol | 4.2.1.8 | - | -